Organism: Mus musculus (translated from human by orthology)

Regulation collected from pathway and interaction resources:
- Binding partners, no direction known: Zbtb8a [HINT, HuRI, IntAct; PMID 33961781, 32296183]

Target: Acot12
Identifier: Q9DBK0
Protein name: Acetyl-coenzyme A thioesterase